Organism: Leifsonia naganoensis. Proteins placed by automatic annotation (unreviewed entries).

Sub-pathway: glycine from L-serine
Step 1 of 1: glycine hydroxymethyltransferase (EC 2.1.2.1). Genes: glyA (HNR14_002764, A0A853DTB4)
  (6R)-5,10-methylene-5,6,7,8-tetrahydrofolate + glycine + H2O = (6S)-5,6,7,8-tetrahydrofolate + L-serine [RHEA:15481]

Pathway: glycine biosynthesis (amino-acid biosynthesis) in Leifsonia naganoensis.
